A KEGG organism pathway
Organism: Abyssibius alkaniclasticus (Prokaryotes > Bacteria > Alphaproteobacteria > Abyssibius)
Derived from the reference map by orthology, which does not show that the pathway is active here.
Only part of this genome's gene assignments is listed here.

Reactions
- L-Tyrosine <=> 3-(4-Hydroxyphenyl)pyruvate. L-Tyrosine + 2-Oxoglutarate <=> 3-(4-Hydroxyphenyl)pyruvate + L-Glutamate (R00734, EC 2.6.1.57). Catalysed by aromatic-amino-acid transaminase: LGT41_0006500.
- Prephenate => 3-(4-Hydroxyphenyl)pyruvate. Prephenate + NAD+ <=> 3-(4-Hydroxyphenyl)pyruvate + CO2 + NADH + H+ (R01728, EC 1.3.1.12). Catalysed by cyclohexadieny/prephenate dehydrogenase: LGT41_0001735.

Name of this pathway: Novobiocin biosynthesis - Abyssibius alkaniclasticus
KEGG pathway aalk00401
Class: Metabolism > Biosynthesis of other secondary metabolites
